Organism: Marinobacter panjinensis. Proteins placed by automatic annotation (unreviewed entries).

Member: anhydro-N-acetylmuramic acid kinase (EC 2.7.1.170). Genes: anmK (FDP08_16285, A0A4V6CUL3)
  1,6-anhydro-N-acetyl-beta-muramate + ATP + H2O = N-acetyl-D-muramate 6-phosphate + ADP + H(+) [RHEA:24952]

Pathway: 1,6-anhydro-N-acetylmuramate degradation (amino-sugar metabolism) in Marinobacter panjinensis.
